Folate Metabolism in Brevundimonas naejangsanensis B1
Subsystem of EMBL GEMs Brevundimonas naejangsanensis B1, a genome-scale metabolic model of Brevundimonas naejangsanensis B1. It holds 9 reactions and 8 genes.
The model file names no subsystems; reactions are grouped by the subsystem or pathway that their identifiers have in BiGG, VMH, KEGG or MetaCyc, so a group may be only a fragment of its pathway.

1. Glycolaldehyde dehydrogenase, EC 1.2.1.21
   Glycolaldehyde + H2O + Nicotinamide adenine dinucleotide → Glycolate + 2 H+ + Nicotinamide adenine dinucleotide - reduced  (cytosol)
   Genes: WP_025978260.1 or WP_082891419.1

2. 2-amino-4-hydroxy-6-hydroxymethyldihydropteridine diphosphokinase
   ATP + 2 Amino 4 hydroxy 6 hydroxymethyl 7 8 dihydropteridine → AMP + H+ + 2 Amino 4 hydroxy 6 hydroxymethyl 7 8 dihydropteridine diphosphate  (cytosol)
   Genes: WP_029972400.1

3. Dihydropteroate synthase, EC 2.5.1.15
   4-Aminobenzoate + 2 Amino 4 hydroxy 6 hydroxymethyl 7 8 dihydropteridine diphosphate → Dihydropteroate + Diphosphate  (cytosol)
   Genes: WP_025978539.1 or WP_029972400.1

4. Methylenetetrahydrofolate dehydrogenase (NADP), EC 1.5.1.5
   5,10-Methylenetetrahydrofolate + Nicotinamide adenine dinucleotide phosphate ⇌ 5,10-Methenyltetrahydrofolate + Nicotinamide adenine dinucleotide phosphate - reduced  (cytosol)
   Genes: WP_025976804.1

5. Methenyltetrahydrofolate cyclohydrolase, EC 3.5.4.9
   H2O + 5,10-Methenyltetrahydrofolate ⇌ 10-Formyltetrahydrofolate + H+  (cytosol)
   Genes: WP_025976804.1

6. Tetrahydrofolate aminomethyltransferase, EC 2.1.2.10
   H2O + 5,10-Methenyltetrahydrofolate → 5-Formyltetrahydrofolate + H+  (cytosol)
   Genes: WP_025977071.1

7. Aminomethyltransferase, EC 2.1.2.10
   5-Formyltetrahydrofolate + H+ → H2O + 5,10-Methenyltetrahydrofolate  (cytosol)
   Genes: WP_025977851.1

8. 5,10-methylenetetrahydrofolate reductase (NADH), EC 1.5.1.20
   2 H+ + 5,10-Methylenetetrahydrofolate + Nicotinamide adenine dinucleotide - reduced → 5-Methyltetrahydrofolate + Nicotinamide adenine dinucleotide  (cytosol)
   Genes: WP_025977435.1

9. 5,10-methylenetetrahydrofolate reductase (NADH), EC 1.5.1.20
   H+ + 5,10-Methylenetetrahydrofolate + Nicotinamide adenine dinucleotide - reduced → 5-Methyltetrahydrofolate + Nicotinamide adenine dinucleotide  (cytosol)
   Genes: WP_025977435.1

Genes: WP_025978539.1, WP_029972400.1, WP_025977851.1, WP_025978260.1, WP_082891419.1, WP_025976804.1, WP_025977435.1, WP_025977071.1